Amino acid metabolism > degradation > proline
Aegilops tauschii, MapMan bin assignment (PLAZA 5.0)

Identifier: 4.2.3
Parent bin: Amino acid metabolism > degradation
Child terms with annotated genes: Amino acid metabolism > degradation > proline > proline dehydrogenase (1); Amino acid metabolism > degradation > proline > delta-1-pyrroline-5-carboxylate dehydrogenase (1)

Amino acid metabolism > degradation > proline > proline dehydrogenase (1):
- AET1Gv20530300

Amino acid metabolism > degradation > proline > delta-1-pyrroline-5-carboxylate dehydrogenase (1):
- AET1Gv20866100
